Pentose and glucuronate interconversion in Sphingomonas abaci

Class: Carbohydrate metabolism. Proteins placed by automatic annotation (unreviewed entries).

Member: glucuronate isomerase (EC 5.3.1.12). Genes: GGQ96_000241 (A0A7W7AFL1)
  D-glucuronate = D-fructuronate [RHEA:13049]
Member: mannonate dehydratase (EC 4.2.1.8). Genes: GGQ96_001107 (A0A7W7AHA4), uxuA (GGQ96_002566, A0A7W7EY68)
  D-mannonate = 2-dehydro-3-deoxy-D-gluconate + H2O [RHEA:20097]
